Organism: Arabidopsis thaliana
Source: MapMan bin assignment (PLAZA 5.0)

Genes assigned to this bin (3):
- AT1G70180 (Sterile alpha motif (SAM) domain-containing protein)
- AT3G07170 (Sterile alpha motif (SAM) domain-containing protein)
- AT5G48680 (Sterile alpha motif (SAM) domain-containing protein)

MapMan bin: Protein biosynthesis > ribosome biogenesis > rRNA biosynthesis > rRNA processing factor (IRP1)
Identifier: 17.1.1.4
Parent bin: Protein biosynthesis > ribosome biogenesis > rRNA biosynthesis
